Pyridoxine 5'-phosphate biosynthesis in Geodermatophilus ruber

Class: Cofactor biosynthesis. Proteins placed by automatic annotation (unreviewed entries).

Sub-pathway: pyridoxine 5'-phosphate from D-erythrose 4-phosphate
Step 3 of 5: phosphoserine transaminase (EC 2.6.1.52). Genes: serC (SAMN04488085_10498, A0A1I4CYU8)
  4-(phosphooxy)-L-threonine + 2-oxoglutarate = (R)-3-hydroxy-2-oxo-4-phosphooxybutanoate + L-glutamate [RHEA:16573]
  O-phospho-L-serine + 2-oxoglutarate = 3-phosphooxypyruvate + L-glutamate [RHEA:14329]
